Protein homeostasis > autophagy > phagophore expansion > membrane shuttling > ATG9-2-18 membrane-recruiting complex > component ATG2
Zea mays, MapMan bin assignment (PLAZA 5.0)

Identifier: 19.3.3.5.1.2
Parent bin: Protein homeostasis > autophagy > phagophore expansion > membrane shuttling > ATG9-2-18 membrane-recruiting complex

Genes assigned to this bin (2):
- LOC103629977 (autophagy-related protein 2)
- LOC109942396 (autophagy-related protein 2)
